5-phospho-alpha-D-ribose 1-diphosphate biosynthesis in Schistosoma bovis

Class: Metabolic intermediate biosynthesis. Proteins placed by automatic annotation (unreviewed entries).

Other members. Genes: DC041_0002794 (A0A430QFL4)
